Spermidine biosynthesis in Fluviispira sanaruensis

Class: Amine and polyamine biosynthesis. Proteins placed by automatic annotation (unreviewed entries).

Sub-pathway: spermidine from putrescine
Step 1 of 1: spermidine synthase (EC 2.5.1.16). Genes: speE (JCM31447_04230, A0A4P2VH50)
  S-adenosyl 3-(methylsulfanyl)propylamine + putrescine = S-methyl-5'-thioadenosine + spermidine + H(+) [RHEA:12721]
